A KEGG organism pathway
Organism: Microbacterium rhizosphaerae (Prokaryotes > Bacteria > Actinomycetota > Microbacterium)
Derived from the reference map by orthology, which does not show that the pathway is active here.

Reactions
* 5,7,8-Trihydroxy-2-(4-hydroxyphenyl)-2,3-dihydro-4H-chromen-4-one <=> (2E,4E)-2,4-Dihydroxy-4-[6-(4-hydroxyphenyl)-2,4-dioxodihydro-2H-pyran-3(4H)-ylidene]but-2-enoate (R13075). Catalysed by naringenin degradation protein FdeH: SM116_17595.
* Daidzin => Daidzein. Daidzin + H2O <=> Daidzein + beta-D-Glucose (R13051, EC 3.2.1.21). Catalysed by beta-glucosidase: SM116_00685, SM116_03775, SM116_03895, SM116_16640; beta-glucosidase: SM116_00910, SM116_03780, SM116_08905, SM116_15965, SM116_16625.
* Genistin => Genistein. Genistin + H2O <=> Genistein + beta-D-Glucose (R13052, EC 3.2.1.21). Catalysed by beta-glucosidase: SM116_00685, SM116_03775, SM116_03895, SM116_16640; beta-glucosidase: SM116_00910, SM116_03780, SM116_08905, SM116_15965, SM116_16625.
* Rutin => Isoquercitrin. Rutin + H2O <=> Isoquercitrin + beta-L-Rhamnose (R13063, EC 3.2.1.40). Catalysed by alpha-L-rhamnosidase: SM116_03635, SM116_03660, SM116_17020, SM116_17030.
* Isoquercitrin => Quercetin. Isoquercitrin + H2O <=> Quercetin + beta-D-Glucose (R13065, EC 3.2.1.21). Catalysed by beta-glucosidase: SM116_00685, SM116_03775, SM116_03895, SM116_16640; beta-glucosidase: SM116_00910, SM116_03780, SM116_08905, SM116_15965, SM116_16625.
* Naringin => Naringenin 7-O-beta-D-glucoside. Naringin + H2O <=> Naringenin 7-O-beta-D-glucoside + beta-L-Rhamnose (R13064, EC 3.2.1.40). Catalysed by alpha-L-rhamnosidase: SM116_03635, SM116_03660, SM116_17020, SM116_17030.
* Naringenin 7-O-beta-D-glucoside => Naringenin. Naringenin 7-O-beta-D-glucoside + H2O <=> Naringenin + beta-D-Glucose (R13081, EC 3.2.1.21). Catalysed by beta-glucosidase: SM116_00685, SM116_03775, SM116_03895, SM116_16640; beta-glucosidase: SM116_00910, SM116_03780, SM116_08905, SM116_15965, SM116_16625.

Other genes on the map
* SM116_00460: family 1 glycosylhydrolase

Name of this pathway: Degradation of flavonoids - Microbacterium rhizosphaerae
KEGG pathway mrg00946
Class: Metabolism > Biosynthesis of other secondary metabolites
